# One carbon pool by folate - Clostridium diolis
KEGG pathway cdy00670
Organism: Clostridium diolis (Prokaryotes > Bacteria > Clostridia > Clostridium)
Projected from a reference pathway through KEGG orthologs, so not all of it need apply to this organism.
Class: Metabolism > Metabolism of cofactors and vitamins

[C1-unit interconversion, prokaryotes (module M00140, complete in this genome)]
1. Tetrahydrofolate <=> 5,10-Methylenetetrahydrofolate. 5,10-Methylenetetrahydrofolate + Glycine + H2O <=> Tetrahydrofolate + L-Serine (R00945, EC 2.1.2.1). Catalysed by glycine hydroxymethyltransferase: F3K33_09265.
2. 5,10-Methylenetetrahydrofolate <=> 5,10-Methenyltetrahydrofolate. 5,10-Methylenetetrahydrofolate + NADP+ <=> 5,10-Methenyltetrahydrofolate + NADPH (R01220, EC 1.5.1.5). Catalysed by methylenetetrahydrofolate dehydrogenase (NADP+) / methenyltetrahydrofolate cyclohydrolase: F3K33_08420.
3. 5,10-Methenyltetrahydrofolate <=> 10-Formyltetrahydrofolate. 5,10-Methenyltetrahydrofolate + H2O <=> 10-Formyltetrahydrofolate + H+ (R01655, EC 3.5.4.9). Catalysed by methylenetetrahydrofolate dehydrogenase (NADP+) / methenyltetrahydrofolate cyclohydrolase: F3K33_08420; methenyltetrahydrofolate cyclohydrolase: F3K33_05205.
4. 10-Formyltetrahydrofolate <=> Tetrahydrofolate. Tetrahydrofolate + Formate + ATP <=> ADP + Orthophosphate + 10-Formyltetrahydrofolate (R00943, EC 6.3.4.3). Catalysed by formate--tetrahydrofolate ligase: F3K33_00610.

[Further reactions]
- Betaine aldehyde => Betaine. Betaine aldehyde + NAD+ + H2O <=> Betaine + NADH + 2 H+ (R02565, EC 1.2.1.8). Catalysed by betaine-aldehyde dehydrogenase: F3K33_25360.
- Betaine aldehyde => Betaine. Betaine aldehyde + NADP+ + H2O <=> Betaine + NADPH + 2 H+ (R02566, EC 1.2.1.8). Catalysed by betaine-aldehyde dehydrogenase: F3K33_25360.
- L-Methionine => S-Adenosyl-L-methionine. Orthophosphate + Diphosphate + S-Adenosyl-L-methionine <=> ATP + L-Methionine + H2O (R00177, EC 2.5.1.6). Catalysed by S-adenosylmethionine synthetase: F3K33_02480, F3K33_11335, F3K33_20725.
- 5-Methyltetrahydrofolate <=> Tetrahydrofolate. 5-Methyltetrahydrofolate + L-Homocysteine <=> Tetrahydrofolate + L-Methionine (R00946, EC 2.1.1.13). Catalysed by 5-methyltetrahydrofolate--homocysteine methyltransferase: F3K33_07245, metH (F3K33_15725); methionine synthase / methylenetetrahydrofolate reductase (NADH): F3K33_09065.
- 5,10-Methylenetetrahydrofolate <=> Dihydrofolate. dUMP + 5,10-Methylenetetrahydrofolate <=> Dihydrofolate + dTMP (R02101, EC 2.1.1.45). Catalysed by thymidylate synthase: F3K33_25455.
- Dihydrofolate <=> Tetrahydrofolate. Tetrahydrofolate + NAD+ <=> Dihydrofolate + NADH + H+ (R00936, EC 1.5.1.3). Catalysed by dihydrofolate reductase: F3K33_25460.
- Dihydrofolate <=> Tetrahydrofolate. Tetrahydrofolate + NADP+ <=> Dihydrofolate + NADPH + H+ (R00939, EC 1.5.1.3). Catalysed by dihydrofolate reductase: F3K33_25460.
- 5,10-Methylenetetrahydrofolate => 5-Methyltetrahydrofolate. 5-Methyltetrahydrofolate + NAD+ <=> 5,10-Methylenetetrahydrofolate + NADH + H+ (R07168, EC 1.5.1.54). Catalysed by methionine synthase / methylenetetrahydrofolate reductase (NADH): F3K33_09065.
- Folinic acid => 5,10-Methenyltetrahydrofolate. ATP + Folinic acid + H+ <=> ADP + Orthophosphate + 5,10-Methenyltetrahydrofolate (R02301, EC 6.3.3.2). Catalysed by 5-formyltetrahydrofolate cyclo-ligase: F3K33_01460.
- 5,10-Methenyltetrahydrofolate => Tetrahydrofolate. 5'-Phosphoribosylglycinamide + 5,10-Methenyltetrahydrofolate + H2O <=> 5'-Phosphoribosyl-N-formylglycinamide + Tetrahydrofolate (R04326, EC 2.1.2.2). Catalysed by phosphoribosylglycinamide formyltransferase 1: F3K33_05545.
- 10-Formyltetrahydrofolate <=> Tetrahydrofolate. 10-Formyltetrahydrofolate + 5'-Phosphoribosylglycinamide <=> Tetrahydrofolate + 5'-Phosphoribosyl-N-formylglycinamide (R04325, EC 2.1.2.2). Catalysed by phosphoribosylglycinamide formyltransferase 1: F3K33_05545.
- 10-Formyltetrahydrofolate <=> Tetrahydrofolate. 10-Formyltetrahydrofolate + 1-(5'-Phosphoribosyl)-5-amino-4-imidazolecarboxamide <=> Tetrahydrofolate + 1-(5'-Phosphoribosyl)-5-formamido-4-imidazolecarboxamide (R04560, EC 2.1.2.3). Catalysed by phosphoribosylaminoimidazolecarboxamide formyltransferase / IMP cyclohydrolase: purH (F3K33_05550).
- Folate => Tetrahydrofolate. Tetrahydrofolate + 2 NAD+ <=> Folate + 2 NADH + 2 H+ (R00937, EC 1.5.1.3). Catalysed by dihydrofolate reductase: F3K33_25460.
- Folate => Tetrahydrofolate. Tetrahydrofolate + 2 NADP+ <=> Folate + 2 NADPH + 2 H+ (R00940, EC 1.5.1.3). Catalysed by dihydrofolate reductase: F3K33_25460.
- Folate <=> Dihydrofolate. Dihydrofolate + NAD+ <=> Folate + NADH + H+ (R02235, EC 1.5.1.3). Catalysed by dihydrofolate reductase: F3K33_25460.
- Folate <=> Dihydrofolate. Dihydrofolate + NADP+ <=> Folate + NADPH + H+ (R02236, EC 1.5.1.3). Catalysed by dihydrofolate reductase: F3K33_25460.

[Modules complete in this genome]
- C1-unit interconversion, prokaryotes (M00140)
